Organism: Citrus clementina
Source: MapMan bin assignment (PLAZA 5.0)

Lipoate synthase (1):
LOC18052739

Lipoyltransferase (2):
LOC18042533, LOC18053026

MapMan bin: Coenzyme metabolism > lipoic acid biosynthesis
Identifier: 7.15
Parent bin: Coenzyme metabolism
Child terms with annotated genes: Coenzyme metabolism > lipoic acid biosynthesis > lipoate synthase (1); Coenzyme metabolism > lipoic acid biosynthesis > lipoyltransferase (2)
